A KEGG organism pathway
Organism: Brevibacterium aurantiacum (Prokaryotes > Bacteria > Actinomycetota > Brevibacterium)
Derived from the reference map by orthology, which does not show that the pathway is active here.

## Reactions
L-Aspartate => 4-Phospho-L-aspartate. ATP + L-Aspartate <=> ADP + 4-Phospho-L-aspartate (R00480, EC 2.7.2.4). Catalysed by aspartate kinase: BLSMQ_0918.
Sulfate => Adenylyl sulfate. ATP + Sulfate <=> Diphosphate + Adenylyl sulfate (R00529, EC 2.7.7.4). Catalysed by sulfate adenylyltransferase subunit 1: BLSMQ_1184; sulfate adenylyltransferase subunit 2: BLSMQ_1183.
Pyruvate + L-Aspartate 4-semialdehyde => (2S,4S)-4-Hydroxy-2,3,4,5-tetrahydrodipicolinate. L-Aspartate 4-semialdehyde + Pyruvate <=> (2S,4S)-4-Hydroxy-2,3,4,5-tetrahydrodipicolinate + H2O (R10147, EC 4.3.3.7). Catalysed by 4-hydroxy-tetrahydrodipicolinate synthase: BLSMQ_0602, BLSMQ_2518, BLSMQ_2709.
(2S,4S)-4-Hydroxy-2,3,4,5-tetrahydrodipicolinate => 2,3,4,5-Tetrahydrodipicolinate. 2,3,4,5-Tetrahydrodipicolinate + NAD+ + H2O <=> (2S,4S)-4-Hydroxy-2,3,4,5-tetrahydrodipicolinate + NADH + H+ (R04198, EC 1.17.1.8). Catalysed by 4-hydroxy-tetrahydrodipicolinate reductase: BLSMQ_2527.
(2S,4S)-4-Hydroxy-2,3,4,5-tetrahydrodipicolinate => 2,3,4,5-Tetrahydrodipicolinate. 2,3,4,5-Tetrahydrodipicolinate + NADP+ + H2O <=> (2S,4S)-4-Hydroxy-2,3,4,5-tetrahydrodipicolinate + NADPH + H+ (R04199, EC 1.17.1.8). Catalysed by 4-hydroxy-tetrahydrodipicolinate reductase: BLSMQ_2527.

## Other genes on the map
BLSMQ_0919: Aspartate-semialdehyde dehydrogenase [K00133; EC 1.2.1.11]

Name of this pathway: Monobactam biosynthesis - Brevibacterium aurantiacum
KEGG pathway blin00261
Class: Metabolism > Biosynthesis of other secondary metabolites

Monobactams are beta-lactam antibiotics containing a monocyclic beta-lactam nucleus, which is structurally different from penicillin and cephalosporin core structures with another fused ring. This diagram shows biosynthesis of nocardicin A, a naturally occurring monobactam, via the pentapeptide formed by condensation of L-4-hydroxyphenylglycine (L-pHPG), L-arginine and L-serine. Other naturally occurring monobactams are also shown but the biosynthetic pathway is not yet fully characterized. Sulfazecin and other 3-aminomonobactamic acid derivatives are derived from serine or threonine, and tabtoxinine-beta-lactam is a phytotoxin. Aztreonam, a synthetic monobactam originally isolated as SQ 26,180 from Chromobacterium violaceum, is the first clinically used monobactam.
